L-tryptophan biosynthesis in Dulcicalothrix desertica PCC 7102

Class: Amino-acid biosynthesis. Proteins placed by automatic annotation (unreviewed entries).

Sub-pathway: L-tryptophan from chorismate
Step 1 of 5: anthranilate synthase (EC 4.1.3.27). Genes: trpE (DSM106972_001450, A0A3S1AUG5), DSM106972_050330 (A0A3S1CH43)
  chorismate + L-glutamine = anthranilate + pyruvate + L-glutamate + H(+) [RHEA:21732]
Step 2 of 5: anthranilate phosphoribosyltransferase (EC 2.4.2.18). Genes: trpD (DSM106972_055720, A0A3S1CGZ9)
  N-(5-phospho-beta-D-ribosyl)anthranilate + diphosphate = 5-phospho-alpha-D-ribose 1-diphosphate + anthranilate [RHEA:11768]
Step 3 of 5: phosphoribosylanthranilate isomerase (EC 5.3.1.24). Genes: trpF (DSM106972_031390, A0A3S1AP18), trpF (DSM106972_022050, A0A3S1CRI4)
  N-(5-phospho-beta-D-ribosyl)anthranilate = 1-(2-carboxyphenylamino)-1-deoxy-D-ribulose 5-phosphate [RHEA:21540]
Step 4 of 5: indole-3-glycerol-phosphate synthase (EC 4.1.1.48). Genes: trpC (DSM106972_050340, A0A3S1CII2), trpC (DSM106972_051700, A0A433VBP6)
  1-(2-carboxyphenylamino)-1-deoxy-D-ribulose 5-phosphate + H(+) = (1S,2R)-1-C-(indol-3-yl)glycerol 3-phosphate + CO2 + H2O [RHEA:23476]
Step 5 of 5: tryptophan synthase (EC 4.2.1.20). Genes: trpB (DSM106972_044660, A0A3S1CJX3), trpA (DSM106972_000470, A0A3S1CU20), trpA (DSM106972_050350, A0A3S1IW56), trpB (DSM106972_050360, A0A433VBF6), trpB (DSM106972_043700, A0A433VFB8)
  (1S,2R)-1-C-(indol-3-yl)glycerol 3-phosphate + L-serine = D-glyceraldehyde 3-phosphate + L-tryptophan + H2O [RHEA:10532]
